Photosynthesis > photophosphorylation > photosystem I > PS-I complex > component PsaO
Triticum dicoccoides, MapMan bin assignment (PLAZA 5.0)

Identifier: 1.1.4.2.15
Parent bin: Photosynthesis > photophosphorylation > photosystem I > PS-I complex

Genes assigned to this bin (2):
- LOC119355109 (photosystem I subunit O-like)
- LOC119364234 (photosystem I subunit O-like)
